Organism: Aquimarina brevivitae. Proteins placed by automatic annotation (unreviewed entries).

Sub-pathway: L-leucine from 3-methyl-2-oxobutanoate
Step 2 of 4: 3-isopropylmalate dehydratase (EC 4.2.1.33). Genes: leuD (EV197_3329, A0A4Q7NTW0), leuC (EV197_3328, A0A4Q7NU19)
  (2R,3S)-3-isopropylmalate = (2S)-2-isopropylmalate [RHEA:32287]
Step 3 of 4: 3-isopropylmalate dehydrogenase (EC 1.1.1.85). Genes: leuB (EV197_3330, A0A4Q7NTM6)
  (2R,3S)-3-isopropylmalate + NAD(+) = 4-methyl-2-oxopentanoate + CO2 + NADH [RHEA:32271]
Step 4 of 4: branched-chain-amino-acid transaminase (EC 2.6.1.42). Genes: EV197_1454 (A0A4Q7PIX4)
  L-leucine + 2-oxoglutarate = 4-methyl-2-oxopentanoate + L-glutamate [RHEA:18321]
  L-valine + 2-oxoglutarate = 3-methyl-2-oxobutanoate + L-glutamate [RHEA:24813]
  L-isoleucine + 2-oxoglutarate = (S)-3-methyl-2-oxopentanoate + L-glutamate [RHEA:24801]
Step 4 of 4: branched-chain-amino-acid transaminase (EC 2.6.1.42). Genes: EV197_1116 (A0A4Q7PHK0)
  L-valine + 2-oxoglutarate = 3-methyl-2-oxobutanoate + L-glutamate [RHEA:24813]
  L-isoleucine + 2-oxoglutarate = (S)-3-methyl-2-oxopentanoate + L-glutamate [RHEA:24801]
  L-leucine + 2-oxoglutarate = 4-methyl-2-oxopentanoate + L-glutamate [RHEA:18321]

Pathway: L-leucine biosynthesis (amino-acid biosynthesis) in Aquimarina brevivitae.
